AMP biosynthesis via salvage pathway in Flavilitoribacter nigricans DSM 23189 = NBRC 102662

Class: Purine metabolism. Proteins placed by automatic annotation (unreviewed entries).

Sub-pathway: AMP from ADP
Step 1 of 1: adenylate kinase (EC 2.7.4.3). Genes: adk (CRP01_03290, A0A2D0NJY7)
  AMP + ATP = 2 ADP [RHEA:12973]
